Organism: Actinobacillus suis ATCC 33415, genome GCF_000739435.1 (Gammaproteobacteria); 2 of 18 orthologous groups of one pathway present.

- VirB4, Type IV secretion system ATPase VirB4 (COG3451): ASU1_RS04700 (WP_039195124.1, 936 aa)
- VirD4, Type IV secretion/DNA transfer system ATPase VirD4/TraG/TraD (COG3505): ASU1_RS04635 (WP_039195111.1, 738 aa)
Not found in this genome: VirB1 (COG6031), VirB2 (COG3838), VirB3 (COG3702), VirB5 (COG6032), VirB6 (COG3704), VirB7 (COG6033), VirB8 (COG3736), VirB9 (COG3504), VirB10 (COG2948), VirB11 (COG0630), VirD2 (COG3843), VirJ (COG3946), TraF (COG4959), TrbD (COG5268), TrbF (COG3701), TrbL (COG3846)

Pathway or system: Type IV secretion system.
